L-proline degradation into L-glutamate in Cinclus mexicanus

Class: Amino-acid degradation. Proteins placed by automatic annotation (unreviewed entries).

Sub-pathway: L-glutamate from L-proline
Step 2 of 2: L-glutamate gamma-semialdehyde dehydrogenase (EC 1.2.1.88). Genes: Aldh4a1 (CINMEX_R02950, A0A7L2JYF7)
  L-glutamate 5-semialdehyde + NAD(+) + H2O = L-glutamate + NADH + 2 H(+) [RHEA:30235]
